# Piscinibacter gummiphilus SBD 7-3

Carbohydrate-active enzymes of this genome, by CAZy family (locus or protein name [GenBank protein]).
Taxonomy ID: 946333
Lineage: cellular organisms; Bacteria; Pseudomonadati; Pseudomonadota; Betaproteobacteria; Burkholderiales; Sphaerotilaceae; Piscinibacter
Glycoside Hydrolases (GH) in 47 proteins; GlycosylTransferases (GT) in 56 proteins; Polysaccharide Lyases (PL) in 2 proteins; Carbohydrate Esterases (CE) in 3 proteins; Carbohydrate-Binding Modules (CBM) in 9 proteins

GH1 (2): RXV79_26560 [WOB08448.1]; RXV79_07210 [WOB09847.1]
GH2 (1): RXV79_20440 [WOB07276.1]
GH3 (1): RXV79_05330 (NagZ) [WOB09484.1]
GH5 (3): RXV79_26540 [WOB08444.1]; RXV79_19020 [WOB07003.1]; RXV79_00515 [WOB08549.1]
GH10 (1): RXV79_17195 [WOB06656.1]
GH10+CBM60 (1): RXV79_01490 [WOB08742.1]
GH12 (1): RXV79_13395 [WOB05915.1]
GH13 (6): RXV79_13595 (TreZ) [WOB05955.1]; RXV79_12355 [WOB10817.1]; RXV79_12360 (TreS) [WOB10818.1]; RXV79_10525 [WOB10474.1]; RXV79_10550 [WOB10479.1]; RXV79_04785 (fragment) [WOB09378.1]
GH16 (2): RXV79_07165 [WOB09838.1]; RXV79_07160 [WOB09837.1]
GH23 (4): RXV79_21495 [WOB07474.1]; RXV79_09550 [WOB10288.1]; RXV79_19380 [WOB07071.1]; RXV79_23250 [WOB07812.1]
GH23+CBM50 (1): RXV79_15470 [WOB06324.1]
GH39 (1): RXV79_27625 (fragment) [WOB11363.1]
GH43 (1): RXV79_24720 [WOB08092.1]
GH43+CBM91 (1): RXV79_10480 [WOB10465.1]
GH73 (2): RXV79_16145 [WOB06453.1]; RXV79_07455 (FlgJ) [WOB09895.1]
GH77+GH13 (1): RXV79_12380 [WOB10822.1]
GH102 (2): RXV79_14355 [WOB06106.1]; RXV79_23915 [WOB07936.1]
GH103 (1): RXV79_09675 (MltB) [WOB10313.1]
GH133 (1): RXV79_13600 [WOB05956.1]
GH136 (1): RXV79_20570 (fragment) [WOB07302.1]
GH186 (1): RXV79_03120 [WOB09055.1]
GHnc (5): RXV79_20565 [WOB07301.1]; RXV79_27275 [WOB11142.1]; RXV79_07215 [WOB09848.1]; RXV79_02230 [WOB08888.1]; RXV79_12320 (MltG) [WOB11029.1]
GT1 (2): RXV79_06790 [WOB09764.1]; RXV79_05635 [WOB09542.1]
GT2 (14): RXV79_14505 [WOB06136.1]; RXV79_08375 [WOB10070.1]; RXV79_20675 [WOB07321.1]; RXV79_20490 [WOB07286.1]; RXV79_05090 [WOB09438.1]; RXV79_02790 [WOB10973.1]; RXV79_08825 [WOB10156.1]; RXV79_19005 [WOB07000.1]; RXV79_08455 [WOB10999.1]; RXV79_03125 (MdoH) [WOB09056.1]; RXV79_20530 [WOB07294.1]; RXV79_09245 [WOB10235.1]; RXV79_05145 [WOB09449.1]; RXV79_20525 [WOB07293.1]
GT4 (10): RXV79_14510 [WOB06137.1]; RXV79_14965 [WOB06226.1]; RXV79_14550 [WOB06145.1]; RXV79_20420 [WOB07272.1]; RXV79_20665 [WOB07319.1]; RXV79_05085 [WOB09437.1]; RXV79_20650 [WOB07316.1]; RXV79_19025 [WOB07004.1]; RXV79_07675 [WOB09937.1]; RXV79_05135 [WOB09447.1]
GT5 (1): RXV79_12400 (GlgA) [WOB11030.1]
GT9 (5): RXV79_14565 [WOB06148.1]; RXV79_14560 (WaaF) [WOB06147.1]; RXV79_25280 (WaaF) [WOB08202.1]; RXV79_09390 (WaaC) [WOB10258.1]; RXV79_08425 [WOB10080.1]
GT11 (2): RXV79_05150 [WOB09450.1]; RXV79_08420 [WOB10079.1]
GT19 (1): RXV79_11735 (LpxB) [WOB10699.1]
GT20 (1): RXV79_13445 [WOB05925.1]
GT26 (2): RXV79_20500 [WOB07288.1]; RXV79_19000 [WOB06999.1]
GT28 (2): RXV79_02915 [WOB09014.1]; RXV79_05010 (MurG) [WOB09422.1]
GT30 (1): RXV79_09395 [WOB10259.1]
GT41 (1): RXV79_08740 [WOB10139.1]
GT51 (6): RXV79_14445 [WOB06124.1]; RXV79_08185 [WOB10032.1]; RXV79_24760 [WOB08099.1]; RXV79_04330 [WOB09289.1]; RXV79_21340 [WOB07445.1]; RXV79_00425 (PbpC) [WOB08532.1]
GT70 (1): RXV79_02855 [WOB09003.1]
GT84+GH189+GH94 (1): RXV79_17560 [WOB06727.1]
GT104 (1): RXV79_15735 (EarP) [WOB06372.1]
GT119 (1): RXV79_00295 (RodA) [WOB08507.1]
GTnc (4): RXV79_08785 [WOB10148.1]; RXV79_08775 [WOB10146.1]; RXV79_08415 (fragment) [WOB10078.1]; RXV79_08445 [WOB10084.1]
PL3 (1): RXV79_24725 [WOB08093.1]
PL10 (1): RXV79_22555 [WOB07681.1]
CE4 (2): RXV79_02745 [WOB08982.1]; RXV79_07910 (PuuE) [WOB09982.1]
CE11 (1): RXV79_05040 (LpxC) [WOB09428.1]
CBM13+GH62 (1): RXV79_01495 [WOB08743.1]
CBM48+GH13 (3): RXV79_12350 (GlgB) [WOB10816.1]; RXV79_12375 (TreZ) [WOB10821.1]; RXV79_12370 (GlgX) [WOB10820.1]
CBM50 (2): RXV79_15665 [WOB06361.1]; RXV79_23470 [WOB07853.1]